Organism: Clostridium liquoris. Proteins placed by automatic annotation (unreviewed entries).

Sub-pathway: malonyl-CoA from acetyl-CoA
Step 1 of 1: biotin carboxylase (EC 6.3.4.14). Genes: accC (CLLI_07610, A0A2T0B6R3)
  N(6)-biotinyl-L-lysyl-[protein] + hydrogencarbonate + ATP = N(6)-carboxybiotinyl-L-lysyl-[protein] + ADP + phosphate + H(+) [RHEA:13501]
Step 1 of 1: acetyl-CoA carboxytransferase (EC 2.1.3.15). Genes: accA (CLLI_07600, A0A2T0B6N7)
  N(6)-carboxybiotinyl-L-lysyl-[protein] + acetyl-CoA = N(6)-biotinyl-L-lysyl-[protein] + malonyl-CoA [RHEA:54728]

Pathway: malonyl-CoA biosynthesis (lipid metabolism) in Clostridium liquoris.
